One subsystem of EMBL GEMs Rhizobium oryziradicis N19, a genome-scale metabolic model of Rhizobium oryziradicis N19: 3 reactions.
The model file names no subsystems; reactions are grouped by the subsystem or pathway that their identifiers have in BiGG, VMH, KEGG or MetaCyc, so a group may be only a fragment of its pathway.

1. PLIPA1E160, EC 3.1.1.32
   H2O + Phosphatidylethanolamine (dihexadecanoyl, n-C16:0) → 2-Acyl-sn-glycero-3-phosphoethanolamine (n-C16:0) + H+ + Hexadecanoate (n-C16:0)  (cytosol)

2. PLIPA1E180, EC 3.1.1.32
   H2O + Phosphatidylethanolamine (dioctadecanoyl, n-C18:0) → 2-Acyl-sn-glycero-3-phosphoethanolamine (n-C18:0) + H+ + Octadecanoate (n-C18:0)  (cytosol)

3. FAS200
   3 H+ + Malonyl-CoA + 2 NADPH + Octadecanoate (n-C18:0) → CO2 + CoA + H2O + 2 NADP+ + Arachidic acid  (cytosol)

Subsystem: Fatty Acid Metabolism